Organism: Companilactobacillus heilongjiangensis. Proteins placed by automatic annotation (unreviewed entries).

Member: glucosamine-1-phosphate N-acetyltransferase (EC 2.3.1.157); UDP-N-acetylglucosamine diphosphorylase (EC 2.7.7.23). Genes: glmU (JP39_01620, A0A0K2LA44)
  alpha-D-glucosamine 1-phosphate + acetyl-CoA = N-acetyl-alpha-D-glucosamine 1-phosphate + CoA + H(+) [RHEA:13725]
  N-acetyl-alpha-D-glucosamine 1-phosphate + UTP + H(+) = UDP-N-acetyl-alpha-D-glucosamine + diphosphate [RHEA:13509]

Pathway: LPS lipid A biosynthesis (bacterial outer membrane biogenesis) in Companilactobacillus heilongjiangensis.
